# Bartonella sp. B35(2025)

Carbohydrate-active enzymes of this genome, by CAZy family (locus or protein name [GenBank protein]).
Taxonomy ID: 3239294
Lineage: cellular organisms; Bacteria; Pseudomonadati; Pseudomonadota; Alphaproteobacteria; Hyphomicrobiales; Bartonellaceae; Bartonella; unclassified Bartonella
Glycoside Hydrolases (GH) in 7 proteins; GlycosylTransferases (GT) in 7 proteins; Carbohydrate Esterases (CE) in 1 proteins; Carbohydrate-Binding Modules (CBM) in 1 proteins

GH23
  V4P56_01750 [YBX05694.1]
  V4P56_03815 [YBX04930.1]
GH24
  V4P56_04810 [YBX05090.1]
GH103
  V4P56_00785 [YBX05520.1]
GHnc
  V4P56_02610 [YBX05843.1]
  V4P56_05365 [YBX05191.1]
  V4P56_06260 [YBX05351.1]
GT4
  V4P56_03955 [YBX04954.1]
GT19
  V4P56_01695 (LpxB) [YBX05684.1]
GT28
  V4P56_03765 [YBX04923.1]
GT30
  V4P56_00370 (WaaA) [YBX05448.1]
GT51
  V4P56_01285 [YBX05611.1]
  V4P56_02495 [YBX05820.1]
GT119
  V4P56_03770 [YBX04924.1]
CE11
  V4P56_03730 (LpxC) [YBX04916.1]
CBM50
  V4P56_02045 [YBX05744.1]